Anaplerotic Reactions in Micromonospora yangpuensis DSM 45577
Subsystem of EMBL GEMs Micromonospora yangpuensis DSM 45577, a genome-scale metabolic model of Micromonospora yangpuensis DSM 45577. It holds 6 reactions and 8 genes.
The model file names no subsystems; reactions are grouped by the subsystem or pathway that their identifiers have in BiGG, VMH, KEGG or MetaCyc, so a group may be only a fragment of its pathway.

reaction | equation | compartment | EC | gene rule | PMID
ME1: Malic enzyme (NAD) | L-Malate + Nicotinamide adenine dinucleotide → CO2 + Nicotinamide adenine dinucleotide - reduced + Pyruvate | cytosol | 1.1.1.39 | WP_091443252.1 | -
ME2: Malic enzyme (NADP) | L-Malate + Nicotinamide adenine dinucleotide phosphate → CO2 + Nicotinamide adenine dinucleotide phosphate - reduced + Pyruvate | cytosol | 1.1.1.40 | WP_091435629.1 or WP_091443252.1 | -
PPA: Inorganic diphosphatase | H2O + Diphosphate → H+ + 2 Phosphate | cytosol | 3.6.1.1 | WP_091434778.1 or WP_091434796.1 or WP_091437479.1 or WP_091445087.1 | -
PPA2: Inorganic triphosphatase | H2O + Inorganic triphosphate → H+ + Phosphate + Diphosphate | cytosol | 3.6.1.25 | WP_091434796.1 or WP_091437479.1 | -
PPC: Phosphoenolpyruvate carboxylase | CO2 + H2O + Phosphoenolpyruvate → H+ + Oxaloacetate + Phosphate | cytosol | 4.1.1.31 | WP_091434764.1 | -
PPCK: Phosphoenolpyruvate carboxykinase | ATP + Oxaloacetate → ADP + CO2 + Phosphoenolpyruvate | cytosol | 4.1.1.49 | WP_091434725.1 | -

Genes: WP_091443252.1, WP_091435629.1, WP_091434778.1, WP_091434796.1, WP_091437479.1, WP_091445087.1, WP_091434764.1, WP_091434725.1